L-methionine biosynthesis I in Globisporangium ultimum
Subsystem of 16bestgem Pythium ultimum, a genome-scale metabolic model of Globisporangium ultimum. It holds 4 reactions and 9 genes.

1. 4-O-succinyl-L-homoserine:L-cysteine S-(3-amino-3-carboxypropyl)transferase (O-SUCCHOMOSERLYASE-RXN)
   O-succinyl-L-homoserine + L-cysteine <-> L-cystathionine + succinate + H+  (cytosol)
   Genes: (PYU1_T006888) or (PYU1_T012504) or (PYU1_T014640)

2. Beta-cystathionase (CYSTATHIONINE-BETA-LYASE-RXN)
   L-cystathionine + H2O -> L-homocysteine + pyruvate + ammonium  (cytosol)
   Genes: (PYU1_T014640) or (PYU1_T007213) or (PYU1_T007052) or (PYU1_T003079) or (PYU1_T006888) or (PYU1_T000769)

3. 5-methyltetrahydropteroyltri-L-glutamate:L-homocysteine S-methyltransferase (HOMOCYSMET-RXN)
   5-methyltetrahydropteroyl tri-L-glutamate + L-homocysteine -> tetrahydropteroyl tri-L-glutamate + L-methionine  (cytosol)
   Genes: (PYU1_T001792) or (PYU1_T005688)

4. 5-Methyltetrahydrofolate:L-homocysteine S-methyltransferase (HOMOCYSMETB12-RXN)
   a 5-methyltetrahydrofolate + L-homocysteine -> L-methionine + a tetrahydrofolate  (cytosol)
   Genes: (PYU1_T001792) or (PYU1_T005688)